Organism: Brassica napus

Inferred computationally, by protein orthology, from the curated rice pathway; names of forms and residue numbers follow that pathway's proteins.

Steps in order:

Step 1. threonine ammonia-lyase
Inputs: L-Thr
Outputs: 2OBUTA + NH3
Location: cytosol
Catalysed by: Homologues of cysteine synthase (LOC_OS03G50510.1), threonine deaminase activity (EC 4.3.1.19)
Where:
  L-Thr = L-threonine zwitterion
  2OBUTA = 2-oxobutanoate
  Homologues of cysteine synthase (LOC_OS03G50510.1) = any of LOC106388975, GSBRNA2T00018636001, GSBRNA2T00110894001, LOC106410269, GSBRNA2T00111741001, GSBRNA2T00072868001
Followed by: step 2

Step 2. acetolactate synthase
Inputs: 2OBUTA + PYR
Outputs: 2-aceto-2-hydroxy-butyrate + CO2
Location: cytosol
Catalysed by: acetolactate synthase, acetolactate synthase activity (EC 2.2.1.6)
Where:
  PYR = pyruvate
  2-aceto-2-hydroxy-butyrate = (S)-2-acetyl-2-hydroxybutanoic acid
  acetolactate synthase = any of Homologues of ACT domain containing protein (LOC_OS11G14950.1), Homologues of ACT domain containing protein (LOC_OS02G39570.1), Homologues of Indole-3-pyruvic acid decarboxylase (LOC_OS07G49250.1), Homologues of CBS domain containing membrane protein (LOC_OS03G52690.1), Homologues of tartronate-semialdehyde synthase
  Homologues of ACT domain containing protein (LOC_OS11G14950.1) = any of LOC106354460, GSBRNA2T00065403001
  Homologues of ACT domain containing protein (LOC_OS02G39570.1) = any of LOC106354460, LOC106380488, GSBRNA2T00065403001, GSBRNA2T00056898001, GSBRNA2T00132174001, GSBRNA2T00142048001, LOC106447002, GSBRNA2T00074109001
  Homologues of Indole-3-pyruvic acid decarboxylase (LOC_OS07G49250.1) = any of GSBRNA2T00032432001, GSBRNA2T00095381001, LOC106411347, GSBRNA2T00093392001, GSBRNA2T00018580001, GSBRNA2T00057653001, LOC106423972
  Homologues of CBS domain containing membrane protein (LOC_OS03G52690.1) = any of GSBRNA2T00143491001, GSBRNA2T00069051001, GSBRNA2T00135854001
  Homologues of tartronate-semialdehyde synthase = any of GSBRNA2T00095381001, GSBRNA2T00032432001, LOC106411347, GSBRNA2T00093392001, GSBRNA2T00018580001, GSBRNA2T00057653001, LOC106423972
Followed by: step 3

Step 3. ketol-acid reductoisomerase
Inputs: 2-aceto-2-hydroxy-butyrate + NADPH + H+
Outputs: 2,3-dihydroxy-3-methylvalerate + NADP+
Location: cytosol
Catalysed by: Homologues of ketol-acid reductoisomerase (LOC_OS05G49800.1), ketol-acid reductoisomerase activity (EC 1.1.1.86)
Where:
  2,3-dihydroxy-3-methylvalerate = (2R,3R)-2,3-dihydroxy-3-methylpentanoic acid
  Homologues of ketol-acid reductoisomerase (LOC_OS05G49800.1) = any of LOC106415217, GSBRNA2T00155699001, LOC106413092, LOC106428249, GSBRNA2T00092625001
Followed by: step 4

Step 4. dihydroxy-acid dehydratase
Inputs: 2,3-dihydroxy-3-methylvalerate
Outputs: 2-keto-3-methyl-valerate + H2O
Location: cytosol
Catalysed by: Homologues of dihydroxy-acid dehydratase (LOC_OS08G44530.1), dihydroxy-acid dehydratase activity (EC 4.2.1.9)
Where:
  2-keto-3-methyl-valerate = (S)-3-methyl-2-oxovaleric acid
  Homologues of dihydroxy-acid dehydratase (LOC_OS08G44530.1) = any of GSBRNA2T00002531001, LOC106451505, LOC106452467, LOC106450576
Followed by: step 5

Step 5. branched-chain amino acid aminotransferase
Inputs: 2-keto-3-methyl-valerate + L-Glu
Outputs: L-Ile + 2OG
Location: cytosol
Catalysed by: Homologues of cytokinin-O-glucosyltransferase 2 (LOC_OS04G25800.1), branched-chain-amino-acid:2-oxoglutarate transaminase activity (EC 2.6.1.42)
Where:
  L-Glu = L-glutamate(1-)
  L-Ile = L-isoleucine zwitterion
  2OG = 2-oxoglutarate(2-)
  Homologues of cytokinin-O-glucosyltransferase 2 (LOC_OS04G25800.1) = any of LOC106360576, LOC106418519, LOC106380604, GSBRNA2T00125455001

Participating genes (37): GSBRNA2T00002531001, GSBRNA2T00018580001, GSBRNA2T00018636001, GSBRNA2T00032432001, GSBRNA2T00056898001, GSBRNA2T00057653001, GSBRNA2T00065403001, GSBRNA2T00069051001, GSBRNA2T00072868001, GSBRNA2T00074109001, GSBRNA2T00092625001, GSBRNA2T00093392001, GSBRNA2T00095381001, GSBRNA2T00110894001, GSBRNA2T00111741001, GSBRNA2T00125455001, GSBRNA2T00132174001, GSBRNA2T00135854001, GSBRNA2T00142048001, GSBRNA2T00143491001, GSBRNA2T00155699001, LOC106354460, LOC106360576, LOC106380488, LOC106380604, LOC106388975, LOC106410269, LOC106411347, LOC106413092, LOC106415217, LOC106418519, LOC106423972, LOC106428249, LOC106447002, LOC106450576, LOC106451505, LOC106452467

Name of the pathway: Isoleucine biosynthesis from threonine
Plant Reactome R-BNA-1119460; GO: L-isoleucine biosynthetic process (GO:1901705)

Parent pathway: Amino acid biosynthesis